Organism: Sphingobacterium alkalisoli. Proteins placed by automatic annotation (unreviewed entries).

Sub-pathway: sn-glycerol 3-phosphate from glycerol
Step 1 of 1: glycerol kinase (EC 2.7.1.30). Genes: glpK (FAZ19_08410, A0A4U0H5M5)
  glycerol + ATP = sn-glycerol 3-phosphate + ADP + H(+) [RHEA:21644]

Pathway: glycerol degradation via glycerol kinase pathway (polyol metabolism) in Sphingobacterium alkalisoli.
